D-alanine biosynthesis in Jeotgalibaca porci

Class: Amino-acid biosynthesis. Proteins placed by automatic annotation (unreviewed entries).

Sub-pathway: D-alanine from L-alanine
Step 1 of 1: alanine racemase (EC 5.1.1.1). Genes: G7058_07040 (A0A6G7WHV6)
  L-alanine = D-alanine [RHEA:20249]
